A KEGG organism pathway
Organism: Methylophilus sp. TWE2 (Prokaryotes > Bacteria > Betaproteobacteria > Methylophilus)
Projected from a reference pathway through KEGG orthologs, so not all of it need apply to this organism.

## Reaction sequence 1 (genes listed for only part of it)
(1) CO2 + D-Ribulose 1,5-bisphosphate => 3-Phospho-D-glycerate. Reaction R00024. No gene is listed for this step.
(2) 3-Phospho-D-glycerate => 3-Phospho-D-glyceroyl phosphate. ATP + 3-Phospho-D-glycerate <=> ADP + 3-Phospho-D-glyceroyl phosphate (R01512, EC 2.7.2.3). Catalysed by phosphoglycerate kinase: ACJ67_03175.
(3) 3-Phospho-D-glyceroyl phosphate => D-Glyceraldehyde 3-phosphate. D-Glyceraldehyde 3-phosphate + Orthophosphate + NAD+ <=> 3-Phospho-D-glyceroyl phosphate + NADH + H+ (R01061, EC 1.2.1.12). Catalysed by glyceraldehyde 3-phosphate dehydrogenase (phosphorylating): ACJ67_03170, ACJ67_03185.
(4) D-Glyceraldehyde 3-phosphate <=> Glycerone phosphate (R01015, EC 5.3.1.1). Catalysed by triosephosphate isomerase (TIM): ACJ67_05535, ACJ67_11130, ACJ67_11285.
(5) D-Glyceraldehyde 3-phosphate + Glycerone phosphate => D-Fructose 1,6-bisphosphate. D-Fructose 1,6-bisphosphate <=> Glycerone phosphate + D-Glyceraldehyde 3-phosphate (R01068, EC 4.1.2.13). Catalysed by fructose-bisphosphate aldolase, class II: ACJ67_11135.
(6) D-Fructose 1,6-bisphosphate => D-Fructose 6-phosphate. D-Fructose 1,6-bisphosphate + H2O <=> D-Fructose 6-phosphate + Orthophosphate (R00762, EC 3.1.3.11). Catalysed by fructose-1,6-bisphosphatase I: ACJ67_11140.
(7) D-Fructose 6-phosphate + D-Glyceraldehyde 3-phosphate <=> D-Erythrose 4-phosphate + D-Xylulose 5-phosphate (R01067, EC 2.2.1.1). Catalysed by transketolase: ACJ67_12355.
(8) D-Erythrose 4-phosphate + Glycerone phosphate => Sedoheptulose 1,7-bisphosphate. Sedoheptulose 1,7-bisphosphate <=> Glycerone phosphate + D-Erythrose 4-phosphate (R01829, EC 4.1.2.13). Catalysed by fructose-bisphosphate aldolase, class II: ACJ67_11135.
(9) From the product of step 7: D-Erythrose 4-phosphate + D-Fructose 6-phosphate => Sedoheptulose 7-phosphate + D-Glyceraldehyde 3-phosphate. Sedoheptulose 7-phosphate + D-Glyceraldehyde 3-phosphate <=> D-Erythrose 4-phosphate + D-Fructose 6-phosphate (R08575, EC 2.2.1.2). Catalysed by transaldolase: ACJ67_07415.
(10) From the product of step 8: Sedoheptulose 1,7-bisphosphate => Sedoheptulose 7-phosphate. Reaction R01845. No gene is listed for this step.
(11) Sedoheptulose 7-phosphate + D-Glyceraldehyde 3-phosphate <=> D-Ribose 5-phosphate + D-Xylulose 5-phosphate (R01641, EC 2.2.1.1). Catalysed by transketolase: ACJ67_12355.
(12) D-Ribose 5-phosphate <=> D-Ribulose 5-phosphate (R01056, EC 5.3.1.6). Catalysed by ribose 5-phosphate isomerase A: ACJ67_09670, ACJ67_13650.
(13) From the product of step 11: D-Xylulose 5-phosphate => D-Ribulose 5-phosphate. D-Ribulose 5-phosphate <=> D-Xylulose 5-phosphate (R01529, EC 5.1.3.1). Catalysed by ribulose-phosphate 3-epimerase: ACJ67_14195.
(14) D-Ribulose 5-phosphate => D-Ribulose 1,5-bisphosphate. Reaction R01523. No gene is listed for this step.

## Reaction sequence 2 (genes listed for only part of it)
(1) Phosphoenolpyruvate => Oxaloacetate. Orthophosphate + Oxaloacetate <=> H2O + Phosphoenolpyruvate + CO2 (R00345, EC 4.1.1.31). Catalysed by phosphoenolpyruvate carboxylase: ACJ67_04585.
(2) Oxaloacetate => (S)-Malate. Reaction R00343. No gene is listed for this step.
(3) (S)-Malate <=> Pyruvate + CO2. (S)-Malate + NADP+ <=> Pyruvate + CO2 + NADPH + H+ (R00216, EC 1.1.1.40). Catalysed by malate dehydrogenase (oxaloacetate-decarboxylating)(NADP+): ACJ67_09135.
(4) Pyruvate => Phosphoenolpyruvate. Reaction R00206. No gene is listed for this step.

This pathway is Carbon fixation in photosynthetic organisms - Methylophilus sp. TWE2.
KEGG pathway meu00710
Class: Metabolism > Energy metabolism
